A KEGG organism pathway
Organism: Agrobacterium larrymoorei (Prokaryotes > Bacteria > Alphaproteobacteria > Agrobacterium)
The steps and any description are KEGG's general ones. This genome's genes are matched to them by orthology.

## Reactions
  5-Fluoromuconolactone => 2-Maleylacetate. 5-Fluoromuconolactone + H2O <=> 2-Maleylacetate + Hydrofluoric acid (R08120, EC 3.1.1.45). Catalysed by carboxymethylenebutenolidase: CFBP5473_12545.
  4-Fluoromuconolactone => 2-Maleylacetate. 4-Fluoromuconolactone + H2O <=> 2-Maleylacetate + Hydrofluoric acid (R08121, EC 3.1.1.45). Catalysed by carboxymethylenebutenolidase: CFBP5473_12545.

Name of this pathway: Fluorobenzoate degradation - Agrobacterium larrymoorei
KEGG pathway alf00364
Class: Metabolism > Xenobiotics biodegradation and metabolism
